Organism: Rhizobium chutanense. Proteins placed by automatic annotation (unreviewed entries).

Sub-pathway: 2-amino-4-hydroxy-6-hydroxymethyl-7,8-dihydropteridine diphosphate from 7,8-dihydroneopterin triphosphate
Step 3 of 4: dihydroneopterin aldolase (EC 4.1.2.25). Genes: folB (CO666_14750, A0A2A6JBG6)
  7,8-dihydroneopterin = 6-hydroxymethyl-7,8-dihydropterin + glycolaldehyde [RHEA:10540]

Sub-pathway: 7,8-dihydrofolate from 2-amino-4-hydroxy-6-hydroxymethyl-7,8-dihydropteridine diphosphate and 4-aminobenzoate
Step 1 of 2: dihydropteroate synthase (EC 2.5.1.15). Genes: folP (CO666_14755, A0A2A6JBT3)
  (7,8-dihydropterin-6-yl)methyl diphosphate + 4-aminobenzoate = 7,8-dihydropteroate + diphosphate [RHEA:19949]
Step 2 of 2: tetrahydrofolate synthase (EC 6.3.2.17). Genes: CO666_02255 (A0A2A6JK51)
  (6S)-5,6,7,8-tetrahydrofolyl-(gamma-L-Glu)(n) + L-glutamate + ATP = (6S)-5,6,7,8-tetrahydrofolyl-(gamma-L-Glu)(n+1) + ADP + phosphate + H(+) [RHEA:10580]

Sub-pathway: 5,6,7,8-tetrahydrofolate from 7,8-dihydrofolate
Step 1 of 1: dihydrofolate reductase (EC 1.5.1.3). Genes: CO666_02835 (A0A2A6JHZ6)
  (6S)-5,6,7,8-tetrahydrofolate + NADP(+) = 7,8-dihydrofolate + NADPH + H(+) [RHEA:15009]

Not placed at a step:
Other members. Genes: folK (CO666_14745, A0A2A6JBJ8)

Pathway: tetrahydrofolate biosynthesis (cofactor biosynthesis) in Rhizobium chutanense.
